MapMan bin: Redox homeostasis > glutathione-based redox regulation > glutathione degradation > gamma-glutamyl cyclotransferase
Species: Malus domestica
Database: MapMan bin assignment (PLAZA 5.0)
Identifier: 10.3.2.1
Parent bin: Redox homeostasis > glutathione-based redox regulation > glutathione degradation

Genes assigned to this bin (5):
MD02G1097600, MD00G1157300, MD08G1124700, MD15G1104100, MD02G1097700
